Pathway: Porphyrin metabolism - Bacillus altitudinis
KEGG pathway balt00860
Organism: Bacillus altitudinis (Prokaryotes > Bacteria > Bacilli > Bacillus)
Genes are placed on KEGG's reference pathway by orthology. The organism may not use every step.
Class: Metabolism > Metabolism of cofactors and vitamins

Porphyrins are a group of chemical compounds with the backbone ring structure consisting of four linked pyrrole units. Metal complexes of porphyrins, as well as those of corrinoids with the one-carbon shorter ring structure, play important biological roles. They include iron-containing heme, magnesium-containing chlorophyll, nickel-containing coenzyme F430 and cobalt-containing cobamide (such as vitamin B12 coenzyme) as shown in this map.

Heme biosynthesis, bacteria, glutamyl-tRNA => coproporphyrin III => heme (module M00926, complete in this genome):
1) L-Glutamyl-tRNA(Glu) => (S)-4-Amino-5-oxopentanoate. L-Glutamyl-tRNA(Glu) + NADPH + H+ <=> (S)-4-Amino-5-oxopentanoate + tRNA(Glu) + NADP+ (R04109, EC 1.2.1.70). Catalysed by glutamyl-tRNA reductase: CFN77_13105.
2) (S)-4-Amino-5-oxopentanoate => 5-Aminolevulinate. 5-Aminolevulinate <=> (S)-4-Amino-5-oxopentanoate (R02272, EC 5.4.3.8). Catalysed by glutamate-1-semialdehyde 2,1-aminomutase: CFN77_04305, hemL (CFN77_13080).
3) 5-Aminolevulinate => Porphobilinogen. 2 5-Aminolevulinate <=> Porphobilinogen + 2 H2O (R00036, EC 4.2.1.24). Catalysed by porphobilinogen synthase: hemB (CFN77_13085).
4) Porphobilinogen => Hydroxymethylbilane. 4 Porphobilinogen + H2O <=> Hydroxymethylbilane + 4 Ammonia (R00084, EC 2.5.1.61). Catalysed by hydroxymethylbilane synthase: CFN77_13095.
5) Hydroxymethylbilane => Uroporphyrinogen III. Hydroxymethylbilane <=> Uroporphyrinogen III + H2O (R03165, EC 4.2.1.75). Catalysed by uroporphyrinogen-III synthase: CFN77_09730, CFN77_13090.
6) Uroporphyrinogen III => Coproporphyrinogen III. Uroporphyrinogen III <=> Coproporphyrinogen III + 4 CO2 (R03197, EC 4.1.1.37). Catalysed by uroporphyrinogen decarboxylase: hemE (CFN77_05095).
7) Coproporphyrinogen III => Coproporphyrin III. Coproporphyrinogen III + 3 Oxygen <=> Coproporphyrin III + 3 Hydrogen peroxide (R04178, EC 1.3.3.15). Catalysed by protoporphyrinogen/coproporphyrinogen III oxidase: hemY (CFN77_05105).
8) Coproporphyrin III => Fe-coproporphyrin III. Fe-coproporphyrin III + 2 H+ <=> Coproporphyrin III + Fe2+ (R11329, EC 4.99.1.9). Catalysed by protoporphyrin/coproporphyrin ferrochelatase: hemH (CFN77_05100).
9) Fe-coproporphyrin III => Heme. Fe-coproporphyrin III + 2 Hydrogen peroxide <=> Heme + 2 CO2 + 4 H2O (R11522, EC 1.3.98.5). Catalysed by hydrogen peroxide-dependent heme synthase: CFN77_18045.

Siroheme biosynthesis, glutamyl-tRNA => siroheme (module M00846, complete in this genome):
1) L-Glutamyl-tRNA(Glu) => (S)-4-Amino-5-oxopentanoate. Reaction R04109 (CFN77_13105), as in step 1 of module M00926.
2) (S)-4-Amino-5-oxopentanoate => 5-Aminolevulinate. Reaction R02272 (CFN77_04305, hemL), as in step 2 of module M00926.
3) 5-Aminolevulinate => Porphobilinogen. Reaction R00036 (hemB), as in step 3 of module M00926.
4) Porphobilinogen => Hydroxymethylbilane. Reaction R00084 (CFN77_13095), as in step 4 of module M00926.
5) Hydroxymethylbilane => Uroporphyrinogen III. Reaction R03165 (CFN77_09730, CFN77_13090), as in step 5 of module M00926.
6) Uroporphyrinogen III => Precorrin 2. 2 S-Adenosyl-L-methionine + Uroporphyrinogen III <=> 2 S-Adenosyl-L-homocysteine + Precorrin 2 (R03194, EC 2.1.1.107). Catalysed by uroporphyrin-III C-methyltransferase: cobA (CFN77_07985).
7) Precorrin 2 => Sirohydrochlorin. Precorrin 2 + NAD+ <=> Sirohydrochlorin + NADH + H+ (R03947, EC 1.3.1.76). Catalysed by precorrin-2 dehydrogenase: CFN77_07995.
8) Sirohydrochlorin => Siroheme. Siroheme + 2 H+ <=> Fe2+ + Sirohydrochlorin (R02864, EC 4.99.1.4). Catalysed by sirohydrochlorin ferrochelatase: CFN77_07990.

Heme biosynthesis, plants and bacteria, glutamate => heme (module M00121, partly present):
1) L-Glutamate => L-Glutamyl-tRNA(Glu). Reaction R05578. No gene is listed for this step.
2) L-Glutamyl-tRNA(Glu) => (S)-4-Amino-5-oxopentanoate. Reaction R04109 (CFN77_13105), as in step 1 of module M00926.
3) (S)-4-Amino-5-oxopentanoate => 5-Aminolevulinate. Reaction R02272 (CFN77_04305, hemL), as in step 2 of module M00926.
4) 5-Aminolevulinate => Porphobilinogen. Reaction R00036 (hemB), as in step 3 of module M00926.
5) Porphobilinogen => Hydroxymethylbilane. Reaction R00084 (CFN77_13095), as in step 4 of module M00926.
6) Hydroxymethylbilane => Uroporphyrinogen III. Reaction R03165 (CFN77_09730, CFN77_13090), as in step 5 of module M00926.
7) Uroporphyrinogen III => Coproporphyrinogen III. Reaction R03197 (hemE), as in step 6 of module M00926.
8) Coproporphyrinogen III => Protoporphyrinogen IX. Coproporphyrinogen III + 2 S-Adenosyl-L-methionine <=> Protoporphyrinogen IX + 2 CO2 + 2 L-Methionine + 2 5'-Deoxyadenosine (R06895, EC 1.3.98.3). Catalysed by oxygen-independent coproporphyrinogen III oxidase: CFN77_04945, CFN77_12195.
9) Protoporphyrinogen IX => Protoporphyrin. Protoporphyrinogen IX + 3 Oxygen <=> Protoporphyrin + 3 Hydrogen peroxide (R03222, EC 1.3.3.4). Catalysed by protoporphyrinogen/coproporphyrinogen III oxidase: hemY.
10) Protoporphyrin => Heme. Protoporphyrin + Fe2+ <=> Heme + 2 H+ (R00310, EC 4.98.1.1). Catalysed by protoporphyrin/coproporphyrin ferrochelatase: hemH.

Further reactions:
- Cob(II)yrinate a,c diamide => Adenosyl cobyrinate a,c diamide. 2 ATP + 2 Cob(II)yrinate a,c diamide + [Reduced NADPH---hemoprotein reductase] <=> 2 Triphosphate + 2 Adenosyl cobyrinate a,c diamide + [Oxidized NADPH---hemoprotein reductase] (R12184, EC 2.5.1.17). Catalysed by cob(I)alamin adenosyltransferase: CFN77_15930.
- Cob(I)yrinate a,c diamide => Adenosyl cobyrinate a,c diamide. Cob(I)yrinate a,c diamide + ATP <=> Adenosyl cobyrinate a,c diamide + Triphosphate (R05220, EC 2.5.1.17). Catalysed by cob(I)alamin adenosyltransferase: CFN77_15930.
- Uroporphyrinogen I => Coproporphyrinogen I. Uroporphyrinogen I <=> Coproporphyrinogen I + 4 CO2 (R04972, EC 4.1.1.37). Catalysed by uroporphyrinogen decarboxylase: hemE.
- Heme => Heme O. Heme + H2O + trans,trans-Farnesyl diphosphate <=> Heme O + Diphosphate (R07411, EC 2.5.1.141). Catalysed by heme o synthase: CFN77_07580.
- Heme O => Heme A. Heme O + H2O + 2 Acceptor <=> Heme A + 2 Reduced acceptor (R07412, EC 1.17.99.9). Catalysed by heme a synthase: CFN77_07575.
- Cob(I)alamin => Cobamide coenzyme. ATP + Cob(I)alamin <=> Triphosphate + Cobamide coenzyme (R01492, EC 2.5.1.17). Catalysed by cob(I)alamin adenosyltransferase: CFN77_15930.
- Cobinamide => Adenosyl cobinamide. ATP + Cobinamide <=> Triphosphate + Adenosyl cobinamide (R07268, EC 2.5.1.17). Catalysed by cob(I)alamin adenosyltransferase: CFN77_15930.

Modules complete in this genome:
- Siroheme biosynthesis, glutamyl-tRNA => siroheme (M00846)
- Heme biosynthesis, bacteria, glutamyl-tRNA => coproporphyrin III => heme (M00926)
